Vesicle trafficking > exocytic trafficking > secretory vesicle trafficking > ECHIDNA-YIP trafficking complex > component YIP4
Physcomitrium patens, MapMan bin assignment (PLAZA 5.0)

Identifier: 22.5.3.2.2
Parent bin: Vesicle trafficking > exocytic trafficking > secretory vesicle trafficking > ECHIDNA-YIP trafficking complex

Genes assigned to this bin (3):
- LOC112288794 (protein YIP4b)
- Pp3c7_23160
- Pp3c7_23220
